Lipid metabolism > glycerolipid metabolism > phosphatidate biosynthesis > endoplasmic reticulum phosphatidate biosynthesis
Marchantia polymorpha, MapMan bin assignment (MapMan store resource 538)

Identifier: 5.2.1.2
Parent bin: Lipid metabolism > glycerolipid metabolism > phosphatidate biosynthesis
Child terms with annotated genes: Lipid metabolism > glycerolipid metabolism > phosphatidate biosynthesis > endoplasmic reticulum phosphatidate biosynthesis > NAD-dependent glycerol-3-phosphate dehydrogenase (1); Lipid metabolism > glycerolipid metabolism > phosphatidate biosynthesis > endoplasmic reticulum phosphatidate biosynthesis > glycerol-3-phosphate acyltransferase (GPAT4-8) (4); Lipid metabolism > glycerolipid metabolism > phosphatidate biosynthesis > endoplasmic reticulum phosphatidate biosynthesis > glycerol-3-phosphate acyltransferase (GPAT9) (2); Lipid metabolism > glycerolipid metabolism > phosphatidate biosynthesis > endoplasmic reticulum phosphatidate biosynthesis > lysophosphatidate acyltransferase (LPAT) (2)

Lipid metabolism > glycerolipid metabolism > phosphatidate biosynthesis > endoplasmic reticulum phosphatidate biosynthesis > NAD-dependent glycerol-3-phosphate dehydrogenase (1):
mapoly0154s0043

Lipid metabolism > glycerolipid metabolism > phosphatidate biosynthesis > endoplasmic reticulum phosphatidate biosynthesis > glycerol-3-phosphate acyltransferase (GPAT4-8) (4):
- mapoly0044s0096
- mapoly0046s0032
- mapoly0074s0011
- mapoly0156s0003

Lipid metabolism > glycerolipid metabolism > phosphatidate biosynthesis > endoplasmic reticulum phosphatidate biosynthesis > glycerol-3-phosphate acyltransferase (GPAT9) (2):
- mapoly0113s0056
- mapoly0005s0123

Lipid metabolism > glycerolipid metabolism > phosphatidate biosynthesis > endoplasmic reticulum phosphatidate biosynthesis > lysophosphatidate acyltransferase (LPAT) (2):
mapoly0022s0149 mapoly0027s0024
